Fatty acid biosynthesis in Coffea canephora

Class: Lipid metabolism. Proteins placed by automatic annotation (unreviewed entries).

Member: beta-ketoacyl-[acyl-carrier-protein] synthase III (EC 2.3.1.180). Genes: GSCOC_T00041423001 (A0A068U5T6)
  malonyl-[ACP] + acetyl-CoA + H(+) = 3-oxobutanoyl-[ACP] + CO2 + CoA [RHEA:12080]
Member: 3-oxoacyl-[acyl-carrier-protein] reductase (EC 1.1.1.100). Genes: GSCOC_T00038198001 (A0A068UYD2)
  a (3R)-hydroxyacyl-[ACP] + NADP(+) = a 3-oxoacyl-[ACP] + NADPH + H(+) [RHEA:17397]
Member: very-long-chain 3-oxoacyl-CoA synthase (EC 2.3.1.199). Genes: GSCOC_T00014266001 (A0A068TM80), GSCOC_T00014927001 (A0A068TMH8), GSCOC_T00026176001 (A0A068TS64), GSCOC_T00026178001 (A0A068TSB6), GSCOC_T00026181001 (A0A068TSY6), GSCOC_T00026182001 (A0A068TUX6), GSCOC_T00032610001 (A0A068TWD9), GSCOC_T00032611001 (A0A068TWI6), GSCOC_T00040274001 (A0A068U3P4), GSCOC_T00041969001 (A0A068U4F9), GSCOC_T00019534001 (A0A068U8K3), GSCOC_T00020264001 (A0A068UAI0), GSCOC_T00024787001 (A0A068UIQ6), GSCOC_T00027645001 (A0A068UJA7), GSCOC_T00028139001 (A0A068UMY2), GSCOC_T00033717001 (A0A068UT65), GSCOC_T00040545001 (A0A068V0G4), GSCOC_T00011873001 (A0A068VBC7), GSCOC_T00003767001 (A0A068VC92), GSCOC_T00010024001 (A0A068VH99), GSCOC_T00010022001 (A0A068VJV6)
  a very-long-chain acyl-CoA + malonyl-CoA + H(+) = a very-long-chain 3-oxoacyl-CoA + CO2 + CoA [RHEA:32727]
Member: very-long-chain (3R)-3-hydroxyacyl-CoA dehydratase (EC 4.2.1.134). Genes: GSCOC_T00036653001 (A0A068TZ66), GSCOC_T00028157001 (A0A068UKC4)
  a very-long-chain (3R)-3-hydroxyacyl-CoA = a very-long-chain (2E)-enoyl-CoA + H2O [RHEA:45812]
Other members. Genes: GSCOC_T00017500001 (A0A068U7G6)
